KDO(2)-lipid A biosynthesis in Bordetella genomosp. 13

Class: Glycolipid biosynthesis. Proteins placed by automatic annotation (unreviewed entries).

Other members. Genes: acpP (CAL15_16760, A0A1W6ZER6)
